L-histidine degradation into L-glutamate in Clostridium scatologenes

Class: Amino-acid degradation. Proteins placed by automatic annotation (unreviewed entries).

Sub-pathway: N-formimidoyl-L-glutamate from L-histidine
Step 1 of 3: histidine ammonia-lyase (EC 4.3.1.3). Genes: hutH (CSCA_3650, A0A0E3M7U3)
  L-histidine = trans-urocanate + NH4(+) [RHEA:21232]
Step 2 of 3: urocanate hydratase (EC 4.2.1.49). Genes: CSCA_3653 (A0A0E3MAM2)
  4-imidazolone-5-propanoate = trans-urocanate + H2O [RHEA:13101]
Step 3 of 3: imidazolonepropionase (EC 3.5.2.7). Genes: hutI (CSCA_3652, A0A0E3K2H2)
  4-imidazolone-5-propanoate + H2O = N-formimidoyl-L-glutamate [RHEA:23660]

Sub-pathway: L-glutamate from N-formimidoyl-L-glutamate (hydrolase route)
Step 1 of 1: formimidoylglutamase (EC 3.5.3.8). Genes: hutG (CSCA_5044, A0A0E3MBU6)
  N-formimidoyl-L-glutamate + H2O = formamide + L-glutamate [RHEA:22492]

Not placed at a step:
Other members. Genes: CSCA_3654 (A0A0E3JQB8)
